# Pentose and glucuronate interconversions - Electrophorus electricus (electric eel)
KEGG pathway eee00040
Organism: Electrophorus electricus (electric eel) (Eukaryotes > Animals > Fishes > Gymnotiformes)
Derived from the reference map by orthology, which does not show that the pathway is active here.
Class: Metabolism > Carbohydrate metabolism

[Glucuronate pathway (uronate pathway) (module M00014, complete in this genome)]
(1) UDP-glucose <=> UDP-glucuronate. UDP-glucose + H2O + 2 NAD+ <=> UDP-glucuronate + 2 NADH + 2 H+ (R00286, EC 1.1.1.22). Catalysed by UDPglucose 6-dehydrogenase: ugdh (113579955).
(2) UDP-glucuronate <=> beta-D-Glucuronoside. UDP-glucuronate + ROH <=> UDP + beta-D-Glucuronoside (R01383, EC 2.4.1.17). Catalysed by glucuronosyltransferase: 113567898, 113567900, 113567901, ugt5d1 (113571788), 113574927, 113577697, 113582569, 113582818, 113582819, 113582824, ugt2a3 (113582825), 113585039.
(3) beta-D-Glucuronoside => D-Glucuronate. H2O + beta-D-Glucuronoside <=> D-Glucuronate + Alcohol (R01478, EC 3.2.1.31). Catalysed by beta-glucuronidase: gusb (113577548); klotho: kl (113571748).
(4) D-Glucuronate <=> L-Gulonate. L-Gulonate + NADP+ <=> D-Glucuronate + NADPH + H+ (R01481, EC 1.1.1.2). Catalysed by alcohol dehydrogenase (NADP+): akr1a1b (113586153).
(5) L-Gulonate <=> 3-Dehydro-L-gulonate. L-Gulonate + NAD+ <=> 3-Dehydro-L-gulonate + NADH + H+ (R02640, EC 1.1.1.45). Catalysed by L-gulonate 3-dehydrogenase: cryl1 (113588651).
(6) 3-Dehydro-L-gulonate <=> L-Xylulose. Reaction R01905. No gene is listed for this step.
(7) L-Xylulose <=> Xylitol. Xylitol + NADP+ <=> L-Xylulose + NADPH + H+ (R01904, EC 1.1.1.10). Catalysed by L-xylulose reductase: dcxr (113574262).
(8) Xylitol <=> D-Xylulose. Xylitol + NAD+ <=> D-Xylulose + NADH + H+ (R01896, EC 1.1.1.14). Catalysed by L-iditol 2-dehydrogenase: sord (113575722).
(9) D-Xylulose <=> D-Xylulose 5-phosphate. ATP + D-Xylulose <=> ADP + D-Xylulose 5-phosphate (R01639, EC 2.7.1.17). Catalysed by xylulokinase: xylb (113573157).

[Further reactions]
- D-Glucose 1-phosphate => UDP-glucose. UTP + D-Glucose 1-phosphate <=> Diphosphate + UDP-glucose (R00289, EC 2.7.7.9). Catalysed by UTP--glucose-1-phosphate uridylyltransferase: ugp2a (113579659), ugp2b (113582179).
- D-Glucuronate <=> D-Glucuronate 1-phosphate. ATP + D-Glucuronate <=> ADP + D-Glucuronate 1-phosphate (R01476, EC 2.7.1.43). Catalysed by glucuronokinase: gkup (113579594).
- Xylitol <=> D-Xylose. Xylitol + NADP+ <=> D-Xylose + NADPH + H+ (R01431, EC 1.1.1.21). Catalysed by aldehyde reductase: akr1b1.2 (113587784).
- D-Xylose => D-Xylonolactone. D-Xylose + NADP+ <=> D-Xylonolactone + NADPH + H+ (R01430, EC 1.1.1.179). Catalysed by dihydrodiol dehydrogenase / D-xylose 1-dehydrogenase (NADP): dhdh.2 (113576071).
- D-Xylose <=> D-Xylulose (R01432, EC 5.3.1.5). Catalysed by xylose isomerase: rnf144b (113577063).
- D-Ribulose 5-phosphate <=> D-Xylulose 5-phosphate (R01529, EC 5.1.3.1). Catalysed by ribulose-phosphate 3-epimerase: rpe (113588137).
- D-Ribulose <=> D-Ribulose 5-phosphate. ATP + D-Ribulose <=> ADP + D-Ribulose 5-phosphate (R01526, EC 2.7.1.47). Catalysed by D-ribulokinase: fggy (113568699).
- L-Arabitol <=> L-Arabinose. L-Arabitol + NAD+ <=> L-Arabinose + NADH + H+ (R01758, EC 1.1.1.21). Catalysed by aldehyde reductase: akr1b1.2.
- L-Arabitol <=> L-Arabinose. L-Arabitol + NADP+ <=> L-Arabinose + NADPH + H+ (R01759, EC 1.1.1.21). Catalysed by aldehyde reductase: akr1b1.2.
- D-Ribitol 5-phosphate <=> CDP-ribitol. CTP + D-Ribitol 5-phosphate <=> Diphosphate + CDP-ribitol (R02921, EC 2.7.7.40). Catalysed by D-ribitol-5-phosphate cytidylyltransferase: crppa (113570823).

[Modules complete in this genome]
- Glucuronate pathway (uronate pathway) (M00014)
